Organism: Shewanella algae. Proteins placed by automatic annotation (unreviewed entries).

Sub-pathway: D-ribose 5-phosphate from D-ribulose 5-phosphate (non-oxidative stage)
Step 1 of 1: ribose-5-phosphate isomerase (EC 5.3.1.6). Genes: rpiA (NCTC10738_02597, A0A380AAQ1)
  aldehydo-D-ribose 5-phosphate = D-ribulose 5-phosphate [RHEA:14657]

Sub-pathway: D-glyceraldehyde 3-phosphate and beta-D-fructose 6-phosphate from D-ribose 5-phosphate and D-xylulose 5-phosphate (non-oxidative stage)
Step 2 of 3: transaldolase (EC 2.2.1.2). Genes: tal (NCTC10738_02939, A0A380BEB3)
  D-sedoheptulose 7-phosphate + D-glyceraldehyde 3-phosphate = D-erythrose 4-phosphate + beta-D-fructose 6-phosphate [RHEA:17053]

Sub-pathway: D-ribulose 5-phosphate from D-glucose 6-phosphate (oxidative stage)
Step 1 of 3: glucose-6-phosphate dehydrogenase (NADP(+)) (EC 1.1.1.49); glucose-6-phosphate dehydrogenase [NAD(P)(+)] (EC 1.1.1.363). Genes: zwf (NCTC10738_03734, A0A2T3GYH5)
  D-glucose 6-phosphate + NADP(+) = 6-phospho-D-glucono-1,5-lactone + NADPH + H(+) [RHEA:15841]
Step 2 of 3: 6-phosphogluconolactonase (EC 3.1.1.31). Genes: pgl (NCTC10738_03735, A0A380BQ58)
  6-phospho-D-glucono-1,5-lactone + H2O = 6-phospho-D-gluconate + H(+) [RHEA:12556]
Step 3 of 3: phosphogluconate dehydrogenase (NADP(+)-dependent, decarboxylating) (EC 1.1.1.44). Genes: yqjI (NCTC10738_00104, A0A379YIN4)
  6-phospho-D-gluconate + NADP(+) = D-ribulose 5-phosphate + CO2 + NADPH [RHEA:10116]

Pathway: pentose phosphate pathway (carbohydrate degradation) in Shewanella algae.
